Pentose phosphate pathway in Micromonospora arborensis

Class: Carbohydrate degradation. Proteins placed by automatic annotation (unreviewed entries).

Sub-pathway: D-glyceraldehyde 3-phosphate and beta-D-fructose 6-phosphate from D-ribose 5-phosphate and D-xylulose 5-phosphate (non-oxidative stage)
Step 2 of 3: transaldolase (EC 2.2.1.2). Genes: tal (C7C45_13170, A0A318NMX0)
  D-sedoheptulose 7-phosphate + D-glyceraldehyde 3-phosphate = D-erythrose 4-phosphate + beta-D-fructose 6-phosphate [RHEA:17053]

Sub-pathway: D-ribulose 5-phosphate from D-glucose 6-phosphate (oxidative stage)
Step 1 of 3: glucose-6-phosphate dehydrogenase (NADP(+)) (EC 1.1.1.49); glucose-6-phosphate dehydrogenase [NAD(P)(+)] (EC 1.1.1.363). Genes: zwf (C7C45_27915, A0A318NCL0), zwf (C7C45_03125, A0A318NUE1), zwf (C7C45_13180, A0A318P370)
  D-glucose 6-phosphate + NADP(+) = 6-phospho-D-glucono-1,5-lactone + NADPH + H(+) [RHEA:15841]
Step 2 of 3: 6-phosphogluconolactonase (EC 3.1.1.31). Genes: pgl (C7C45_13190, A0A318NMW6)
  6-phospho-D-glucono-1,5-lactone + H2O = 6-phospho-D-gluconate + H(+) [RHEA:12556]
Step 3 of 3: phosphogluconate dehydrogenase (NADP(+)-dependent, decarboxylating) (EC 1.1.1.44). Genes: C7C45_06320 (A0A318NNI7)
  6-phospho-D-gluconate + NADP(+) = D-ribulose 5-phosphate + CO2 + NADPH [RHEA:10116]
